One subsystem of EMBL GEMs Nocardia brasiliensis ATCC 700358 HUJEG 1, a genome-scale metabolic model of Nocardia brasiliensis ATCC 700358 HUJEG 1: 4 reactions and 4 genes.
The model file names no subsystems; reactions are grouped by the subsystem or pathway that their identifiers have in BiGG, VMH, KEGG or MetaCyc, so a group may be only a fragment of its pathway.

1. Glyoxalate carboligase, EC 4.1.1.47
   2 Glyoxylate + H+ → 2-Hydroxy-3-oxopropanoate + CO2  (cytosol)
   Genes: WP_014982907.1

2. Glycerate kinase, EC 2.7.1.31
   ATP + (R)-Glycerate → 3-Phospho-D-glycerate + ADP + H+  (cytosol)
   Genes: WP_014982906.1 or WP_014984063.1

3. Glycolate dehydrogenase (NAD), EC 1.1.1.79
   Glyoxylate + H+ + NADH → Glycolate + NAD+  (cytosol)
   Genes: WP_014983728.1

4. OXACOAL, EC 6.2.1.8
   ATP + CoA + Oxalate → AMP + Oxalyl-CoA + Diphosphate  (cytosol)

Genes: WP_014982907.1, WP_014982906.1, WP_014984063.1, WP_014983728.1

Subsystem: Glyoxylate Metabolism